One subsystem of EMBL GEMs Rhodothermus profundi DSM 22212, a genome-scale metabolic model of Rhodothermus profundi DSM 22212: 3 reactions and 1 gene.
The model file names no subsystems; reactions are grouped by the subsystem or pathway that their identifiers have in BiGG, VMH, KEGG or MetaCyc, so a group may be only a fragment of its pathway.

1. 2-oxoglutarate synthase (rev), EC 1.2.7.3
   2-Oxoglutarate + CoA + H+ + Oxidized ferredoxin → CO2 + Succinyl-CoA + Reduced ferredoxin  (cytosol)

2. Pyruvate dehydrogenase (dihydrolipoamide dehydrogenase) reversible, EC 1.8.1.4
   NAD+ + Dihydrolipoamide → H+ + NADH + Lipoamide  (cytosol)
   Genes: WP_072716222.1

3. Oxoglutarate dehydrogenase (lipoamide), EC 1.2.4.2
   2-Oxoglutarate + H+ + Lipoamide ⇌ CO2 + S Succinyldihydrolipoamide  (cytosol)

Subsystem: TCA cycle